One subsystem of EMBL GEMs Aureimonas phyllosphaerae L9 753 KACC 16231 DSM 25026, a genome-scale metabolic model of Aureimonas phyllosphaerae L9 753 KACC 16231 DSM 25026: 3 reactions and 1 gene.
The model file names no subsystems; reactions are grouped by the subsystem or pathway that their identifiers have in BiGG, VMH, KEGG or MetaCyc, so a group may be only a fragment of its pathway.

1. Adenylate kinase (d form)
   DAMP + DATP <-> 2 DADP  (cytosol)
   Genes: WP_090964427.1

2. Adenylate kinase
   CMP + CTP <-> 2 CDP  (cytosol)
   Genes: WP_090964427.1

3. Adenylate kinase
   CTP + DCMP <-> CDP + DCDP  (cytosol)
   Genes: WP_090964427.1

Subsystem: Nucleotides